Pathway: Polyketide sugar unit biosynthesis - Mycolicibacterium chitae
KEGG pathway mcht00523
Organism: Mycolicibacterium chitae (Prokaryotes > Bacteria > Actinomycetota > Mycolicibacterium)
The steps and any description are KEGG's general ones. This genome's genes are matched to them by orthology.
Class: Metabolism > Metabolism of terpenoids and polyketides

## dTDP-L-Rha biosynthesis, Glc-1P => dTDP-L-Rha (module M00793, complete in this genome)
1. D-Glucose 1-phosphate => dTDP-glucose. dTTP + D-Glucose 1-phosphate <=> Diphosphate + dTDP-glucose (R02328, EC 2.7.7.24). Catalysed by glucose-1-phosphate thymidylyltransferase: rmlA (MCHIJ_12180).
2. dTDP-glucose => dTDP-4-oxo-6-deoxy-D-glucose. dTDP-glucose <=> dTDP-4-oxo-6-deoxy-D-glucose + H2O (R06513, EC 4.2.1.46). Catalysed by dTDP-glucose 4,6-dehydratase: rmlB1 (MCHIJ_00690).
3. dTDP-4-oxo-6-deoxy-D-glucose <=> dTDP-4-dehydro-beta-L-rhamnose (R06514, EC 5.1.3.13). Catalysed by dTDP-4-dehydrorhamnose 3,5-epimerase: rmlC (MCHIJ_00700).
4. dTDP-4-dehydro-beta-L-rhamnose => dTDP-L-rhamnose. dTDP-L-rhamnose + NADP+ <=> dTDP-4-dehydro-beta-L-rhamnose + NADPH + H+ (R02777, EC 1.1.1.133). Catalysed by dTDP-4-dehydrorhamnose reductase: rmlD (MCHIJ_50250).

## Further reactions
- dTDP-6-deoxy-beta-L-talose <=> dTDP-L-rhamnose (R10279, EC 5.1.3.25). Catalysed by dTDP-L-rhamnose 4-epimerase: MCHIJ_12130.

## Modules complete in this genome
- dTDP-L-Rha biosynthesis, Glc-1P => dTDP-L-Rha (M00793)
